Organism: Solanum tuberosum
Source: MapMan bin assignment (Mercator4 v7, UniTato)

Genes assigned to this bin (6):
Soltu.DM.08G013350, Soltu.DM.10G006720, Soltu.DM.10G021390, Soltu.DM.10G021430, Soltu.DM.10G021440, Sotub10g028890

MapMan bin: RNA biosynthesis > RNA polymerase II-dependent transcription > transcription co-activation > MEDIATOR complex > middle module > component *(MED10)
Identifier: 14.3.4.5.2.4
Parent bin: RNA biosynthesis > RNA polymerase II-dependent transcription > transcription co-activation > MEDIATOR complex > middle module
